Pathway: Lysine biosynthesis - Kosakonia oryzendophytica
KEGG pathway koo00300
Organism: Kosakonia oryzendophytica (Prokaryotes > Bacteria > Enterobacteria > Kosakonia)
Genes are placed on KEGG's reference pathway by orthology. The organism may not use every step.
Only part of this genome's gene assignments is listed here.
Class: Metabolism > Amino acid metabolism

## Lysine biosynthesis, succinyl-DAP pathway, aspartate => lysine (module M00016, complete in this genome)
1) L-Aspartate => 4-Phospho-L-aspartate. ATP + L-Aspartate <=> ADP + 4-Phospho-L-aspartate (R00480, EC 2.7.2.4). Catalysed by aspartate kinase: lysC (O9K67_12870), lysC (O9K67_23100); bifunctional aspartokinase / homoserine dehydrogenase 1: thrA (O9K67_21010).
2) 4-Phospho-L-aspartate => L-Aspartate 4-semialdehyde. L-Aspartate 4-semialdehyde + Orthophosphate + NADP+ <=> 4-Phospho-L-aspartate + NADPH + H+ (R02291, EC 1.2.1.11). Catalysed by aspartate-semialdehyde dehydrogenase: asd (O9K67_01850).
3) L-Aspartate 4-semialdehyde => (2S,4S)-4-Hydroxy-2,3,4,5-tetrahydrodipicolinate. Reaction R10147.
4) (2S,4S)-4-Hydroxy-2,3,4,5-tetrahydrodipicolinate => 2,3,4,5-Tetrahydrodipicolinate. 2,3,4,5-Tetrahydrodipicolinate + NAD+ + H2O <=> (2S,4S)-4-Hydroxy-2,3,4,5-tetrahydrodipicolinate + NADH + H+ (R04198, EC 1.17.1.8). Catalysed by 4-hydroxy-tetrahydrodipicolinate reductase: dapB (O9K67_20895). Alternatively: 2,3,4,5-Tetrahydrodipicolinate + NADP+ + H2O <=> (2S,4S)-4-Hydroxy-2,3,4,5-tetrahydrodipicolinate + NADPH + H+ (R04199, EC 1.17.1.8). Catalysed by 4-hydroxy-tetrahydrodipicolinate reductase: dapB.
5) 2,3,4,5-Tetrahydrodipicolinate => N-Succinyl-2-L-amino-6-oxoheptanedioate. Succinyl-CoA + 2,3,4,5-Tetrahydrodipicolinate + H2O <=> CoA + N-Succinyl-2-L-amino-6-oxoheptanedioate (R04365, EC 2.3.1.117). Catalysed by 2,3,4,5-tetrahydropyridine-2,6-dicarboxylate N-succinyltransferase: dapD (O9K67_20345).
6) N-Succinyl-2-L-amino-6-oxoheptanedioate <=> N-Succinyl-LL-2,6-diaminoheptanedioate. Reaction R04475.
7) N-Succinyl-LL-2,6-diaminoheptanedioate => LL-2,6-Diaminoheptanedioate. N-Succinyl-LL-2,6-diaminoheptanedioate + H2O <=> Succinate + LL-2,6-Diaminoheptanedioate (R02734, EC 3.5.1.18). Catalysed by succinyl-diaminopimelate desuccinylase: dapE (O9K67_06915).
8) LL-2,6-Diaminoheptanedioate <=> meso-2,6-Diaminoheptanedioate (R02735, EC 5.1.1.7). Catalysed by diaminopimelate epimerase: dapF (O9K67_23625).
9) meso-2,6-Diaminoheptanedioate => L-Lysine. meso-2,6-Diaminoheptanedioate <=> L-Lysine + CO2 (R00451, EC 4.1.1.20). Catalysed by diaminopimelate decarboxylase: lysA (O9K67_04540).

## Further reactions
* meso-2,6-Diaminoheptanedioate => UDP-N-acetylmuramoyl-L-alanyl-gamma-D-glutamyl-meso-2,6-diaminopimelate. ATP + UDP-N-acetylmuramoyl-L-alanyl-D-glutamate + meso-2,6-Diaminoheptanedioate <=> ADP + Orthophosphate + UDP-N-acetylmuramoyl-L-alanyl-gamma-D-glutamyl-meso-2,6-diaminopimelate (R02788, EC 6.3.2.13). Catalysed by UDP-N-acetylmuramoyl-L-alanyl-D-glutamate--2,6-diaminopimelate ligase: murE (O9K67_20695).
* UDP-N-acetylmuramoyl-L-alanyl-gamma-D-glutamyl-meso-2,6-diaminopimelate => UDP-N-acetylmuramoyl-L-alanyl-D-glutamyl-6-carboxy-L-lysyl-D-alanyl-D-alanine. ATP + UDP-N-acetylmuramoyl-L-alanyl-gamma-D-glutamyl-meso-2,6-diaminopimelate + D-Alanyl-D-alanine <=> ADP + Orthophosphate + UDP-N-acetylmuramoyl-L-alanyl-D-glutamyl-6-carboxy-L-lysyl-D-alanyl-D-alanine (R04617, EC 6.3.2.10). Catalysed by UDP-N-acetylmuramoyl-tripeptide--D-alanyl-D-alanine ligase: murF (O9K67_20690).
* L-Homoserine <=> L-Aspartate 4-semialdehyde. L-Homoserine + NAD+ <=> L-Aspartate 4-semialdehyde + NADH + H+ (R01773, EC 1.1.1.3). Catalysed by bifunctional aspartokinase / homoserine dehydrogenase 1: thrA.
* L-Homoserine <=> L-Aspartate 4-semialdehyde. L-Homoserine + NADP+ <=> L-Aspartate 4-semialdehyde + NADPH + H+ (R01775, EC 1.1.1.3). Catalysed by bifunctional aspartokinase / homoserine dehydrogenase 1: thrA.

## Modules complete in this genome
* Lysine biosynthesis, succinyl-DAP pathway, aspartate => lysine (M00016)
